Ligases: forming phosphoric ester bonds (EC 6.5) in the metabolic network rhea_CAEEL of Caenorhabditis elegans

- 3'-phosphate/5'-hydroxy nucleic acid ligase: a 3'-end 3'-phospho-ribonucleotide-RNA + a 5'-end dephospho-ribonucleoside-RNA + GTP <=> GMP + diphosphate + a ribonucleotidyl-ribonucleotide-RNA [generic compartment 1]. Genes: rtcb-1. EC 6.5.1.8
- 3'-phosphate/5'-hydroxy nucleic acid ligase: a 3'-end 2',3'-cyclophospho-ribonucleotide-RNA + a 5'-end dephospho-ribonucleoside-RNA + GTP + H2O <=> GMP + diphosphate + a ribonucleotidyl-ribonucleotide-RNA [generic compartment 1]. Genes: rtcb-1. EC 6.5.1.8
